Pathway: Glycosaminoglycan degradation - Clavelina lepadiformis (light-bulb sea squirt)
KEGG pathway clep00531
Organism: Clavelina lepadiformis (light-bulb sea squirt) (Eukaryotes > Animals > other Chordates > Tunicates)
Derived from the reference map by orthology, which does not show that the pathway is active here.
Only part of this genome's gene assignments is listed here.
Class: Metabolism > Glycan biosynthesis and metabolism

[Chondroitin sulfate degradation (module M00077, complete in this genome)]
1) (GalNAc)2 (GlcA)1 (S)2 => (GalNAc)2 (GlcA)1 (S)1. G12336 + H2O <=> G13043 + Sulfate (R07823, EC 3.1.6.12). Catalysed by arylsulfatase B: 143456386.
2) (GalNAc)2 (GlcA)1 (S)1 => DWA-2. G13043 + H2O <=> DWA-2 + N-Acetylgalactosamine (R07824, EC 3.2.1.35). Catalysed by hyaluronoglucosaminidase: 143449265.

[Heparan sulfate degradation (module M00078, partly present)]
1) Heparan sulfate <=> (GlcA)2 (GlcN)1 (GlcNAc)1 (LIdoA)1 (S)4. Heparan sulfate + H2O <=> Heparan sulfate + G13034 (R07811, EC 3.2.1.166). Catalysed by heparanase: 143445920, 143447021.
2) (GlcA)2 (GlcN)1 (GlcNAc)1 (LIdoA)1 (S)4 => (GlcA)2 (GlcN)1 (GlcNAc)1 (LIdoA)1 (S)3. Reaction R07812.
3) (GlcA)2 (GlcN)1 (GlcNAc)1 (LIdoA)1 (S)3 => (GlcA)2 (GlcN)1 (GlcNAc)1 (S)3. G13035 + H2O <=> G13036 + L-Iduronic acid (R07813, EC 3.2.1.76). Catalysed by L-iduronidase: 143453289.
4) (GlcA)2 (GlcN)1 (GlcNAc)1 (S)3 => (GlcA)2 (GlcN)1 (GlcNAc)1 (S)2. Reaction R07814.
5) (GlcA)2 (GlcN)1 (GlcNAc)1 (S)2 => (GlcA)2 (GlcNAc)2 (S)2. Acetyl-CoA + G13037 <=> CoA + G13038 (R07815, EC 2.3.1.78). Catalysed by heparan-alpha-glucosaminide N-acetyltransferase: 143462740.
6) (GlcA)2 (GlcNAc)2 (S)2 => (GlcA)2 (GlcNAc)1 (S)2. G13038 + H2O <=> G13039 + N-Acetyl-D-glucosamine (R07816, EC 3.2.1.50). Catalysed by alpha-N-acetylglucosaminidase: 143459340.
7) (GlcA)2 (GlcNAc)1 (S)2 => (GlcA)2 (GlcNAc)1 (S)1. Reaction R07817.
8) (GlcA)2 (GlcNAc)1 (S)1 => (GlcA)1 (GlcNAc)1 (S)1. G13040 + H2O <=> G09660 + D-Glucuronate (R07818, EC 3.2.1.31). Catalysed by beta-glucuronidase: 143451553.
9) (GlcA)1 (GlcNAc)1 (S)1 => (GlcA)1 (GlcNAc)1. G09660 + H2O <=> G02632 + Sulfate (R07819, EC 3.1.6.14). Catalysed by N-acetylglucosamine-6-sulfatase: 143448784.

[Further reactions]
* (Gal)2 (GlcNAc)2 (S)3 => (Gal)2 (GlcNAc)2 (S)2. G01945 + H2O <=> G01977 + Sulfate (R07806, EC 3.1.6.4). Catalysed by N-acetylgalactosamine-6-sulfatase: 143446481.
* (Gal)1 (GlcNAc)2 (S)2 => (Gal)1 (GlcNAc)2 (S)1. G13073 + H2O <=> G13074 + Sulfate (R07808, EC 3.1.6.14). Catalysed by N-acetylglucosamine-6-sulfatase: 143448784.
* (GalNAc)2 (GlcA)1 (LIdoA)1 (S)2 => (GalNAc)2 (GlcA)1 (S)2. G13042 + H2O <=> G12336 + L-Iduronic acid (R07822, EC 3.2.1.76). Catalysed by L-iduronidase: 143453289.
* (GalNAc)2 (GlcA)1 (S)2 => DWA-2. G12336 + H2O <=> DWA-2 + N-Acetylgalactosamine 4-sulfate (R07825, EC 3.2.1.35). Catalysed by hyaluronoglucosaminidase: 143449265.
* Hyaluronic acid => (GlcA)2 (GlcNAc)2. Hyaluronic acid + H2O <=> Hyaluronic acid + G00526 (R10905, EC 3.2.1.35). Catalysed by hyaluronoglucosaminidase: 143449265.
* (GlcA)2 (GlcNAc)2 => (GlcA)1 (GlcNAc)2. G00526 + H2O <=> G00711 + D-Glucuronate (R10830, EC 3.2.1.31). Catalysed by beta-glucuronidase: 143451553.

[Modules complete in this genome]
* Chondroitin sulfate degradation (M00077)
